L-tryptophan biosynthesis in Plasmodium inui San Antonio 1

Class: Amino-acid biosynthesis. Proteins placed by automatic annotation (unreviewed entries).

Sub-pathway: L-tryptophan from chorismate
Step 4 of 5: indole-3-glycerol-phosphate synthase (EC 4.1.1.48). Genes: C922_01125 (W7AAI3)
  1-(2-carboxyphenylamino)-1-deoxy-D-ribulose 5-phosphate + H(+) = (1S,2R)-1-C-(indol-3-yl)glycerol 3-phosphate + CO2 + H2O [RHEA:23476]
